# NEURODEVELOPMENTAL DISORDER WITH EPILEPSY AND BRAIN ATROPHY

Organism: Mus musculus
Source: Rat Genome Database disease ontology annotations
Evidence codes: ISO sequence orthology

This disease is an autosomal recessive disorder characterized by early-onset progressive myoclonus epilepsy with ataxia.

Genes annotated directly (1):
- Atp6v0a1 (ATPase, H+ transporting, lysosomal V0 subunit A1): ISO from OMIM; ISO from ClinVar PMID:25741868

Identifier: DOID:9008621
Synonyms: NEDEBA
Parent terms: is a epilepsy; is a Neurodevelopmental Disorders; is a Atrophy
